One subsystem of EMBL GEMs Terriglobus roseus GAS232, a genome-scale metabolic model of Terriglobus roseus GAS232: 10 reactions and 1 gene.
The model file names no subsystems; reactions are grouped by the subsystem or pathway that their identifiers have in BiGG, VMH, KEGG or MetaCyc, so a group may be only a fragment of its pathway.

1. 3 Hydroxyacyl ACPCoA Transacylase
   (R)-3-Hydroxydecanoyl-[acyl-carrier protein] + CoA ⇌ Acyl carrier protein + (R)-Hydroxydecanoyl-CoA  (cytosol)

2. 3 Hydroxyacyl ACPCoA Transacylase
   (R)-3-Hydroxydodecanoyl-[acyl-carrier protein] + CoA ⇌ Acyl carrier protein + (R)-3-Hydroxydodecanoyl-CoA  (cytosol)

3. 3 Hydroxyacyl ACPCoA Transacylase
   (R)-3-Hydroxytetradecanoyl-[acyl-carrier protein] + CoA ⇌ Acyl carrier protein + (R)-3-hydroxytetradecanoyl-coa  (cytosol)

4. 3 Hydroxyacyl ACPCoA Transacylase
   (R)-3-Hydroxyhexanoyl-[acyl-carrier protein] + CoA ⇌ Acyl carrier protein + (R)-Hydroxyhexanoyl-CoA  (cytosol)

5. 3 Hydroxyacyl ACPCoA Transacylase
   (R)-3-Hydroxyoctanoyl-[acyl-carrier protein] + CoA ⇌ Acyl carrier protein + (R)-Hydroxyoctanoyl-CoA  (cytosol)

6. 3R  3 Hydroxyacyl CoANADP oxidoreductase, EC 1.1.1.36
   3-Oxooctanoyl-CoA + H+ + NADPH ⇌ NADP+ + (R)-Hydroxyoctanoyl-CoA  (cytosol)
   Genes: WP_047489620.1

7. 3R  3 Hydroxyacyl CoANADP oxidoreductase, EC 1.1.1.36
   3-Oxohexanoyl-CoA + H+ + NADPH ⇌ NADP+ + (R)-Hydroxyhexanoyl-CoA  (cytosol)
   Genes: WP_047489620.1

8. 3R  3 Hydroxyacyl CoANADP oxidoreductase, EC 1.1.1.36
   3-Oxotetradecanoyl-CoA + H+ + NADPH ⇌ NADP+ + (R)-3-hydroxytetradecanoyl-coa  (cytosol)
   Genes: WP_047489620.1

9. R  Hydroxyacyl CoANADP oxidoreductase
   3-Oxododecanoyl-CoA + H+ + NADPH ⇌ NADP+ + (R)-3-Hydroxydodecanoyl-CoA  (cytosol)
   Genes: WP_047489620.1

10. 3R  3 Hydroxyacyl CoANADP oxidoreductase, EC 1.1.1.36
   3-Oxodecanoyl-CoA + H+ + NADPH ⇌ NADP+ + (R)-Hydroxydecanoyl-CoA  (cytosol)
   Genes: WP_047489620.1

Subsystem: PHAs Metabolism